MapMan bin: Photosynthesis > photophosphorylation > photosystem II > assembly > assembly factor (HCF106)
Species: Anthoceros agrestis
Database: MapMan bin assignment (PLAZA 5.0)
Identifier: 1.1.1.3.4
Parent bin: Photosynthesis > photophosphorylation > photosystem II > assembly

Genes assigned to this bin (1):
- AagrBONN_evm.TU.Sc2ySwM_117.3925
